Vitamin B6 metabolism - Serratia sarumanii
KEGG pathway ssar00750
Organism: Serratia sarumanii (Prokaryotes > Bacteria > Enterobacteria > Serratia)
Derived from the reference map by orthology, which does not show that the pathway is active here.
Only part of this genome's gene assignments is listed here.
Class: Metabolism > Metabolism of cofactors and vitamins

Pyridoxal phosphate biosynthesis, erythrose-4P => pyridoxal-P (module M00124, complete in this genome)
(1) D-Erythrose 4-phosphate <=> 4-Phospho-D-erythronate. D-Erythrose 4-phosphate + NAD+ + H2O <=> 4-Phospho-D-erythronate + NADH + H+ (R01825, EC 1.2.1.72). Catalysed by D-erythrose 4-phosphate dehydrogenase: epd (SSARUM_003948).
(2) 4-Phospho-D-erythronate <=> 2-Oxo-3-hydroxy-4-phosphobutanoate. 4-Phospho-D-erythronate + NAD+ <=> 2-Oxo-3-hydroxy-4-phosphobutanoate + NADH + H+ (R04210, EC 1.1.1.290). Catalysed by erythronate-4-phosphate dehydrogenase: pdxB (SSARUM_003318).
(3) 2-Oxo-3-hydroxy-4-phosphobutanoate <=> O-Phospho-4-hydroxy-L-threonine. O-Phospho-4-hydroxy-L-threonine + 2-Oxoglutarate <=> 2-Oxo-3-hydroxy-4-phosphobutanoate + L-Glutamate (R05085, EC 2.6.1.52). Catalysed by phosphoserine aminotransferase: serC (SSARUM_001658).
(4) O-Phospho-4-hydroxy-L-threonine => 2-Amino-3-oxo-4-phosphonooxybutyrate. O-Phospho-4-hydroxy-L-threonine + NAD+ <=> 2-Amino-3-oxo-4-phosphonooxybutyrate + NADH + H+ (R05681, EC 1.1.1.262). Catalysed by 4-hydroxythreonine-4-phosphate dehydrogenase: pdxA (SSARUM_000653), pdxA (SSARUM_001592).
(5) 2-Amino-3-oxo-4-phosphonooxybutyrate => 3-Amino-2-oxopropyl phosphate. 2-Amino-3-oxo-4-phosphonooxybutyrate <=> 3-Amino-2-oxopropyl phosphate + CO2 (R07406, EC 1.1.1.262). Catalysed by 4-hydroxythreonine-4-phosphate dehydrogenase: pdxA.
(6) 3-Amino-2-oxopropyl phosphate => Pyridoxine phosphate. 3-Amino-2-oxopropyl phosphate + 1-Deoxy-D-xylulose 5-phosphate <=> Pyridoxine phosphate + Orthophosphate + 2 H2O (R05838, EC 2.6.99.2). Catalysed by pyridoxine 5-phosphate synthase: pdxJ (SSARUM_003648).
(7) Pyridoxine phosphate => Pyridoxal phosphate. Pyridoxine phosphate + Oxygen <=> Hydrogen peroxide + Pyridoxal phosphate (R00278, EC 1.4.3.5). Catalysed by pyridoxamine 5'-phosphate oxidase: pdxH (SSARUM_002145).

Further reactions
- O-Phospho-4-hydroxy-L-threonine => 4-Hydroxy-L-threonine. O-Phospho-4-hydroxy-L-threonine + H2O <=> 4-Hydroxy-L-threonine + Orthophosphate (R05086, EC 4.2.3.1). Catalysed by threonine synthase: thrC (SSARUM_000619).
- Pyridoxal => Pyridoxal phosphate. ATP + Pyridoxal <=> ADP + Pyridoxal phosphate (R00174, EC 2.7.1.35). Catalysed by pyridoxine kinase: pdxY (SSARUM_002148), pdxY (SSARUM_002470).
- Pyridoxal phosphate => Pyridoxal. Pyridoxal phosphate + H2O <=> Pyridoxal + Orthophosphate (R00173, EC 3.1.3.74). Catalysed by pyridoxal phosphatase: SSARUM_001223; sugar-phosphatase / pyridoxal phosphatase: yigL (SSARUM_000160).
- Pyridoxine <=> Pyridoxal. Pyridoxine + Oxygen <=> Pyridoxal + Hydrogen peroxide (R01711, EC 1.4.3.5). Catalysed by pyridoxamine 5'-phosphate oxidase: pdxH.
- Pyridoxine => Pyridoxine phosphate. ATP + Pyridoxine <=> ADP + Pyridoxine phosphate (R01909, EC 2.7.1.35). Catalysed by pyridoxine kinase: pdxY.
- Pyridoxine phosphate => Pyridoxine. Pyridoxine + Orthophosphate <=> Pyridoxine phosphate + H2O (R01911, EC 3.1.3.74). Catalysed by sugar-phosphatase / pyridoxal phosphatase: yigL.
- Pyridoxamine phosphate => Pyridoxal phosphate. Pyridoxamine phosphate + H2O + Oxygen <=> Pyridoxal phosphate + Ammonia + Hydrogen peroxide (R00277, EC 1.4.3.5). Catalysed by pyridoxamine 5'-phosphate oxidase: pdxH.
- Pyridoxamine <=> Pyridoxal. Pyridoxamine + H2O + Oxygen <=> Pyridoxal + Ammonia + Hydrogen peroxide (R01710, EC 1.4.3.5). Catalysed by pyridoxamine 5'-phosphate oxidase: pdxH.
- Pyridoxamine => Pyridoxamine phosphate. ATP + Pyridoxamine <=> ADP + Pyridoxamine phosphate (R02493, EC 2.7.1.35). Catalysed by pyridoxine kinase: pdxY.

Modules complete in this genome
- Pyridoxal phosphate biosynthesis, erythrose-4P => pyridoxal-P (M00124)
